# Peptidoglycan biosynthesis - Deinococcus metallilatus
KEGG pathway dmb00550
Organism: Deinococcus metallilatus (Prokaryotes > Bacteria > Deinococcota > Deinococcus)
Genes are placed on KEGG's reference pathway by orthology. The organism may not use every step.
Class: Metabolism > Glycan biosynthesis and metabolism

Peptidoglycan is a macromolecule made of long aminosugar strands cross-linked by short peptides. It forms the cell wall in bacteria surrounding the cytoplasmic membrane. The glycan strands are typically comprised of repeating N-acetylglucosamine (GlcNAc) and N-acetylmuramic acid (MurNAc) disaccharides. Each MurNAc is linked to a peptide of three to five amino acid residues. Disaccharide subunits are first assembled on the cytoplasmic side of the bacterial membrane on a polyisoprenoid anchor (lipid I and II). Polymerization of disaccharide subunits by transglycosylases and cross-linking of glycan strands by transpeptidases occur on the other side of the membrane. Bacterial cell wall biosynthesis inhibitors form a major class of antibiotics.

Reactions
UDP-N-acetyl-alpha-D-glucosamine => UDP-N-acetyl-3-(1-carboxyvinyl)-D-glucosamine. Phosphoenolpyruvate + UDP-N-acetyl-alpha-D-glucosamine <=> UDP-N-acetyl-3-(1-carboxyvinyl)-D-glucosamine + Orthophosphate (R00660, EC 2.5.1.7). Catalysed by UDP-N-acetylglucosamine 1-carboxyvinyltransferase: murA (E5F05_15290).
UDP-N-acetyl-3-(1-carboxyvinyl)-D-glucosamine => UDP-N-acetylmuramate. UDP-N-acetylmuramate + NAD+ <=> UDP-N-acetyl-3-(1-carboxyvinyl)-D-glucosamine + NADH + H+ (R03191, EC 1.3.1.98). Catalysed by UDP-N-acetylmuramate dehydrogenase: E5F05_09955.
UDP-N-acetylmuramate => UDP-N-acetylmuramoyl-L-alanine. ATP + UDP-N-acetylmuramate + L-Alanine <=> ADP + Orthophosphate + UDP-N-acetylmuramoyl-L-alanine (R03193, EC 6.3.2.8). Catalysed by UDP-N-acetylmuramate--alanine ligase: murC (E5F05_09960).
UDP-N-acetylmuramoyl-L-alanine => UDP-N-acetylmuramoyl-L-alanyl-D-glutamate. ATP + UDP-N-acetylmuramoyl-L-alanine + D-Glutamate <=> ADP + Orthophosphate + UDP-N-acetylmuramoyl-L-alanyl-D-glutamate (R02783, EC 6.3.2.9). Catalysed by UDP-N-acetylmuramoylalanine--D-glutamate ligase: murD (E5F05_10055).
UDP-N-acetylmuramoyl-L-alanyl-gamma-D-glutamyl-L-lysine + D-Alanyl-D-alanine => UDPMurNAc(oyl-L-Ala-D-gamma-Glu-L-Lys-D-Ala-D-Ala). ATP + UDP-N-acetylmuramoyl-L-alanyl-gamma-D-glutamyl-L-lysine + D-Alanyl-D-alanine <=> ADP + Orthophosphate + UDPMurNAc(oyl-L-Ala-D-gamma-Glu-L-Lys-D-Ala-D-Ala) (R04573, EC 6.3.2.10). Catalysed by UDP-N-acetylmuramoyl-tripeptide--D-alanyl-D-alanine ligase: murF (E5F05_17115).
UDPMurNAc(oyl-L-Ala-D-gamma-Glu-L-Lys-D-Ala-D-Ala) + di-trans,poly-cis-Undecaprenyl phosphate => MurAc(oyl-L-Ala-D-gamma-Glu-L-Lys-D-Ala-D-Ala)-diphospho-undecaprenol. UDPMurNAc(oyl-L-Ala-D-gamma-Glu-L-Lys-D-Ala-D-Ala) + di-trans,poly-cis-Undecaprenyl phosphate <=> UMP + MurAc(oyl-L-Ala-D-gamma-Glu-L-Lys-D-Ala-D-Ala)-diphospho-undecaprenol (R05629, EC 2.7.8.13). Catalysed by phospho-N-acetylmuramoyl-pentapeptide-transferase: E5F05_11205.
MurAc(oyl-L-Ala-D-gamma-Glu-L-Lys-D-Ala-D-Ala)-diphospho-undecaprenol => Undecaprenyl-diphospho-N-acetylmuramoyl-(N-acetylglucosamine)-L-alanyl-gamma-D-glutamyl-L-lysyl-D-alanyl-D-alanine. MurAc(oyl-L-Ala-D-gamma-Glu-L-Lys-D-Ala-D-Ala)-diphospho-undecaprenol + UDP-N-acetyl-alpha-D-glucosamine <=> Undecaprenyl-diphospho-N-acetylmuramoyl-(N-acetylglucosamine)-L-alanyl-gamma-D-glutamyl-L-lysyl-D-alanyl-D-alanine + UDP (R05662, EC 2.4.1.227). Catalysed by UDP-N-acetylglucosamine--N-acetylmuramyl-(pentapeptide) pyrophosphoryl-undecaprenol N-acetylglucosamine transferase: murG (E5F05_09965).
UDP-N-acetylmuramoyl-L-alanyl-D-glutamate => UDP-N-acetylmuramoyl-L-alanyl-gamma-D-glutamyl-meso-2,6-diaminopimelate. ATP + UDP-N-acetylmuramoyl-L-alanyl-D-glutamate + meso-2,6-Diaminoheptanedioate <=> ADP + Orthophosphate + UDP-N-acetylmuramoyl-L-alanyl-gamma-D-glutamyl-meso-2,6-diaminopimelate (R02788, EC 6.3.2.13). Catalysed by UDP-N-acetylmuramoyl-L-alanyl-D-glutamate--2,6-diaminopimelate ligase: E5F05_20495.
UDP-N-acetylmuramoyl-L-alanyl-gamma-D-glutamyl-meso-2,6-diaminopimelate + D-Alanyl-D-alanine => UDP-N-acetylmuramoyl-L-alanyl-D-glutamyl-6-carboxy-L-lysyl-D-alanyl-D-alanine. ATP + UDP-N-acetylmuramoyl-L-alanyl-gamma-D-glutamyl-meso-2,6-diaminopimelate + D-Alanyl-D-alanine <=> ADP + Orthophosphate + UDP-N-acetylmuramoyl-L-alanyl-D-glutamyl-6-carboxy-L-lysyl-D-alanyl-D-alanine (R04617, EC 6.3.2.10). Catalysed by UDP-N-acetylmuramoyl-tripeptide--D-alanyl-D-alanine ligase: murF.
UDP-N-acetylmuramoyl-L-alanyl-D-glutamyl-6-carboxy-L-lysyl-D-alanyl-D-alanine + di-trans,poly-cis-Undecaprenyl phosphate => Undecaprenyl-diphospho-N-acetylmuramoyl-L-alanyl-D-glutamyl-meso-2,6-diaminopimeloyl-D-alanyl-D-alanine. UDP-N-acetylmuramoyl-L-alanyl-D-glutamyl-6-carboxy-L-lysyl-D-alanyl-D-alanine + di-trans,poly-cis-Undecaprenyl phosphate <=> UMP + Undecaprenyl-diphospho-N-acetylmuramoyl-L-alanyl-D-glutamyl-meso-2,6-diaminopimeloyl-D-alanyl-D-alanine (R05630, EC 2.7.8.13). Catalysed by phospho-N-acetylmuramoyl-pentapeptide-transferase: E5F05_11205.
Undecaprenyl-diphospho-N-acetylmuramoyl-L-alanyl-D-glutamyl-meso-2,6-diaminopimeloyl-D-alanyl-D-alanine => Undecaprenyl-diphospho-N-acetylmuramoyl-(N-acetylglucosamine)-L-alanyl-D-glutamyl-meso-2,6-diaminopimeloyl-D-alanyl-D-alanine. Undecaprenyl-diphospho-N-acetylmuramoyl-L-alanyl-D-glutamyl-meso-2,6-diaminopimeloyl-D-alanyl-D-alanine + UDP-N-acetyl-alpha-D-glucosamine <=> Undecaprenyl-diphospho-N-acetylmuramoyl-(N-acetylglucosamine)-L-alanyl-D-glutamyl-meso-2,6-diaminopimeloyl-D-alanyl-D-alanine + UDP (R05032, EC 2.4.1.227). Catalysed by UDP-N-acetylglucosamine--N-acetylmuramyl-(pentapeptide) pyrophosphoryl-undecaprenol N-acetylglucosamine transferase: murG.
UDP-N-acetyl-3-(1-carboxyvinyl)-D-glucosamine => UDP-N-acetylmuramate. UDP-N-acetylmuramate + NADP+ <=> UDP-N-acetyl-3-(1-carboxyvinyl)-D-glucosamine + NADPH + H+ (R03192, EC 1.3.1.98). Catalysed by UDP-N-acetylmuramate dehydrogenase: E5F05_09955.
D-Alanine <=> D-Alanyl-D-alanine. ATP + 2 D-Alanine <=> ADP + Orthophosphate + D-Alanyl-D-alanine (R01150, EC 6.3.2.4). Catalysed by D-alanine-D-alanine ligase: E5F05_19925.
di-trans,poly-cis-Undecaprenyl diphosphate => di-trans,poly-cis-Undecaprenyl phosphate. di-trans,poly-cis-Undecaprenyl diphosphate + H2O <=> di-trans,poly-cis-Undecaprenyl phosphate + Orthophosphate (R05627, EC 3.6.1.27). Catalysed by undecaprenyl-diphosphatase: E5F05_04235, E5F05_05580, E5F05_12945.

Other genes on the map
E5F05_01510: penicillin-binding protein [K05366; EC 2.4.99.28, 3.4.16.4]
E5F05_10060: FtsW/RodA/SpoVE family cell cycle protein [K03588; EC 2.4.99.28]
E5F05_03880: penicillin-binding protein 2 [K03587; EC 3.4.16.4]
E5F05_05075: penicillin-binding protein 2 [K03587; EC 3.4.16.4]
E5F05_11945: penicillin-binding protein 2 [K03587; EC 3.4.16.4]
E5F05_20240: D-alanyl-D-alanine carboxypeptidase [K07259; EC 3.4.16.4, 3.4.21.-]
